GMP biosynthesis via salvage pathway in Acidisphaera rubrifaciens HS-AP3

Class: Purine metabolism. Proteins placed by automatic annotation (unreviewed entries).

Sub-pathway: GMP from guanine
Step 1 of 1: hypoxanthine phosphoribosyltransferase (EC 2.4.2.8); xanthine phosphoribosyltransferase (EC 2.4.2.22). Genes: gpt (Asru_0710_02, A0A0D6PBL9)
  IMP + diphosphate = hypoxanthine + 5-phospho-alpha-D-ribose 1-diphosphate [RHEA:17973]
  GMP + diphosphate = guanine + 5-phospho-alpha-D-ribose 1-diphosphate [RHEA:25424]
  XMP + diphosphate = xanthine + 5-phospho-alpha-D-ribose 1-diphosphate [RHEA:10800]
